Yersinia intermedia Y171

Carbohydrate-active enzymes of this genome, by CAZy family (locus or protein name [GenBank protein]).
Taxonomy ID: 631
Lineage: cellular organisms; Bacteria; Pseudomonadati; Pseudomonadota; Gammaproteobacteria; Enterobacterales; Yersiniaceae; Yersinia
Glycoside Hydrolases (GH) in 47 proteins; GlycosylTransferases (GT) in 37 proteins; Polysaccharide Lyases (PL) in 7 proteins; Carbohydrate Esterases (CE) in 5 proteins; Auxiliary Activitys (AA) in 1 proteins; Carbohydrate-Binding Modules (CBM) in 9 proteins

GH1 (7): QJR61_14465 [WWV05948.1]; QJR61_00295 [WWV07371.1]; QJR61_11055 [WWV09287.1]; QJR61_15400 [WWV06123.1]; QJR61_15535 (AscB) [WWV06149.1]; QJR61_16935 [WWV06394.1]; QJR61_09720 [WWV09408.1]
GH2 (2): QJR61_13485 [WWV05764.1]; QJR61_08995 [WWV08923.1]
GH3 (2): QJR61_13060 (NagZ) [WWV05685.1]; QJR61_20195 [WWV06980.1]
GH4 (4): QJR61_01400 [WWV09311.1]; QJR61_06485 [WWV08473.1]; QJR61_09985 [WWV09097.1]; QJR61_03600 [WWV07974.1]
GH5 (1): QJR61_08820 [WWV09396.1]
GH8 (1): QJR61_00870 (BcsZ) [WWV07475.1]
GH13 (3): QJR61_09415 (AmyA) [WWV08998.1]; QJR61_02385 (TreC) [WWV07752.1]; QJR61_00375 [WWV07386.1]
GH20 (1): QJR61_07040 [WWV08570.1]
GH23 (4): QJR61_18765 (SltY) [WWV06720.1]; QJR61_03780 (MltC) [WWV08003.1]; QJR61_16595 (MltF) [WWV06335.1]; QJR61_12205 [WWV05533.1]
GH23+CBM50+CBM50 (1): QJR61_17195 (MltD) [WWV06443.1]
GH28 (1): QJR61_21245 [WWV07159.1]
GH31 (2): QJR61_04545 [WWV08138.1]; QJR61_08940 [WWV08912.1]
GH32 (3): QJR61_18985 [WWV06759.1]; QJR61_03740 [WWV07997.1]; QJR61_03730 [WWV07995.1]
GH73 (1): QJR61_09175 (FlgJ) [WWV08956.1]
GH77 (1): QJR61_01200 (MalQ) [WWV07535.1]
GH102 (1): QJR61_04855 (MltA) [WWV08193.1]
GH103 (2): QJR61_15485 (MltB) [WWV06140.1]; QJR61_10385 [WWV09171.1]
GH171 (1): QJR61_20185 [WWV06978.1]
GH186 (1): QJR61_13290 [WWV09445.1]
GHnc (2): QJR61_14455 (fragment) [WWV05946.1]; QJR61_13110 (MltG) [WWV05693.1]
GT2 (9): QJR61_09805 (PgaC) [WWV09064.1]; QJR61_01490 [WWV07590.1]; QJR61_13505 [WWV05767.1]; QJR61_05915 [WWV08380.1]; QJR61_00860 (BcsA) [WWV07474.1]; QJR61_21765 [WWV07250.1]; QJR61_17255 [WWV06454.1]; QJR61_13285 (MdoH) [WWV05727.1]; QJR61_12065 (ArnC) [WWV05507.1]
GT4 (2): QJR61_05930 [WWV08383.1]; QJR61_19030 [WWV06768.1]
GT5 (1): QJR61_01160 (GlgA) [WWV09308.1]
GT9 (4): QJR61_19080 (RfaQ) [WWV06778.1]; QJR61_21750 (RfaF) [WWV07248.1]; QJR61_21755 (RfaC) [WWV07249.1]; QJR61_01485 [WWV07589.1]
GT19 (1): QJR61_05015 (LpxB) [WWV08224.1]
GT26 (1): QJR61_21165 (WecG) [WWV07144.1]
GT28 (1): QJR61_18390 (MurG) [WWV06650.1]
GT30 (1): QJR61_21760 (WaaA) [WWV09526.1]
GT35 (2): QJR61_01165 (GlgP) [WWV07530.1]; QJR61_13535 [WWV05772.1]
GT41 (1): QJR61_05260 [WWV08265.1]
GT51 (4): QJR61_16420 (PbpC) [WWV06303.1]; QJR61_18135 (MrcB) [WWV06602.1]; QJR61_01290 (MrcA) [WWV07553.1]; QJR61_02600 (MtgA) [WWV07794.1]
GT56 (1): QJR61_21175 [WWV07146.1]
GT83 (1): QJR61_12050 (ArnT) [WWV05504.1]
GT84+GH189+GH94 (1): QJR61_05390 [WWV08288.1]
GT107+GT107 (1): QJR61_15810 [WWV06193.1]
GT119 (2): QJR61_06860 (MrdB) [WWV08540.1]; QJR61_18395 (FtsW) [WWV06651.1]
GT120 (1): QJR61_21170 (WzyE) [WWV07145.1]
GT121 (2): QJR61_12950 [WWV05663.1]; QJR61_19075 (Waal-pS) [WWV06777.1]
GTnc (1): QJR61_19015 [WWV06765.1]
PL2 (2): QJR61_00910 [WWV07483.1]; QJR61_12290 [WWV09438.1]
PL17 (1): QJR61_19595 [WWV06872.1]
PL22 (1): QJR61_12340 (OgL) [WWV05557.1]
PL38 (3): QJR61_19565 [WWV06866.1]; QJR61_07715 [WWV08691.1]; QJR61_19590 [WWV06871.1]
CE4+GH153 (1): QJR61_09800 (PgaB) [WWV09063.1]
CE8 (1): QJR61_19000 [WWV06762.1]
CE9 (2): QJR61_07010 (NagA) [WWV08564.1]; QJR61_14300 (NagA) [WWV05916.1]
CE11 (1): QJR61_18360 (LpxC) [WWV06644.1]
AA10 (1): QJR61_12940 [WWV05661.1]
CBM32 (1): QJR61_00915 [WWV07484.1]
CBM34+GH13 (1): QJR61_05475 (MalZ) [WWV08304.1]
CBM48+GH13 (2): QJR61_01145 (GlgB) [WWV07527.1]; QJR61_01150 (GlgX) [WWV07528.1]
CBM50 (3): QJR61_09980 (ActS) [WWV09411.1]; QJR61_17925 (NlpD) [WWV09491.1]; QJR61_10285 (MepM) [WWV09152.1]
CBM50+CBM50 (1): QJR61_19985 (AmiB) [WWV09509.1]